Acarbose and validamycin biosynthesis - Flavobacterium azooxidireducens
KEGG pathway faz00525
Organism: Flavobacterium azooxidireducens (Prokaryotes > Bacteria > Bacteroidota > Flavobacterium)
Derived from the reference map by orthology, which does not show that the pathway is active here.
Class: Metabolism > Biosynthesis of other secondary metabolites

Reactions
  D-Glucose 1-phosphate => dTDP-glucose. dTTP + D-Glucose 1-phosphate <=> Diphosphate + dTDP-glucose (R02328, EC 2.7.7.24). Catalysed by glucose-1-phosphate thymidylyltransferase: rfbA (M0M57_06685), M0M57_07010.
  dTDP-glucose => dTDP-4-oxo-6-deoxy-D-glucose. dTDP-glucose <=> dTDP-4-oxo-6-deoxy-D-glucose + H2O (R06513, EC 4.2.1.46). Catalysed by dTDP-glucose 4,6-dehydratase: rfbB (M0M57_00300), M0M57_06760.
